Pathway: Cobalamin transport and metabolism - Bufo gargarizans (Asiatic toad)
KEGG pathway bgar04980
Organism: Bufo gargarizans (Asiatic toad) (Eukaryotes > Animals > Amphibians > Anura)
Genes are placed on KEGG's reference pathway by orthology. The organism may not use every step.
Class: Organismal Systems > Digestive system

Interactions and regulation (reference wiring, genes placed by orthology):
  ZNF143 binds HCFC1.
  ZNF143 is linked to THAP11 (relation type not given).
  HCFC1 induces expression of MMACHC.
  Cobamide coenzyme activates MMUT.
  Cobamide coenzyme binds MMAA.
  MMAA binds MMUT.
  TCN2 binds Cyanocobalamin/Methylcobalamin/Cobamide coenzyme.
  TCN2 dissociates from Cyanocobalamin/Methylcobalamin/Cobamide coenzyme.
  Hydroxocobalamin/Cyanocobalamin/Methylcobalamin activates MMACHC by binding.
  Cob(II)alamin binds MMADHC.
  Cob(II)alamin activates MMADHC by binding.
  MMADHC changes state to Cob(II)alamin.
  [Methionine synthase]-cob(II)alamin activates MTRR by binding.

Genes:
  MTR (122933901): methionine synthase isoform X1 [K00548; EC 2.1.1.13]
  MTRR (122937714): methionine synthase reductase isoform X1 [K00597; EC 1.16.1.8]
  MMUT (122934241): methylmalonyl-CoA mutase, mitochondrial isoform X1 [K01847; EC 5.4.99.2]
  MMAA (122943342): GTPase [K07588; EC 3.6.5.-]
  PRDX1 (122943948): peroxiredoxin-1 [K13279; EC 1.11.1.24]
  LMBRD1 (122935127): LMBR1 domain-containing protein 1 [K14617]
  MMACHC (122943119): cyanocobalamin reductase / alkylcobalamin dealkylase [K14618; EC 1.16.1.6, 2.5.1.151]
  TCN2 (122924589): transcobalamin-2 [K14619]
  HCFC1 (122919666): host cell factor 1 [K14966]
  ZNF143 (122920380): zinc finger protein 143/76 [K20828]
  THAP11 (122920255): THAP domain-containing protein 11 [K23211]
  MMADHC (122945718): cobalamin trafficking protein CblD [K26006]
